Pathway: Secondary bile acid biosynthesis - Methanobacterium subterraneum
KEGG pathway msub00121
Organism: Methanobacterium subterraneum (Prokaryotes > Archaea > Methanobacteriota > Methanobacterium)
Projected from a reference pathway through KEGG orthologs, so not all of it need apply to this organism.
Class: Metabolism > Lipid metabolism

Genes
* BK009_01470: choloylglycine hydrolase [K01442; EC 3.5.1.24]
